Organism: Arabidopsis thaliana
Source: MapMan bin assignment (MapMan store resource 532)

Genes assigned to this bin (2):
- MTHFR2 (methylenetetrahydrofolate reductase 2)
- MTHFR1 (methylenetetrahydrofolate reductase 1)

MapMan bin: Coenzyme metabolism > tetrahydrofolate metabolism > tetrahydrofolate (THF) interconversions > 5,10-methylene-THF reductase
Identifier: 7.5.7.4
Parent bin: Coenzyme metabolism > tetrahydrofolate metabolism > tetrahydrofolate (THF) interconversions
